Organism: Canis familiaris

Inferred computationally, by protein orthology, from the curated human pathway; names of forms and residue numbers follow that pathway's proteins.

Steps, following the curated links (steps without a link are placed after those that make their inputs):

Step 1: TGFBR3(1-783) binds to TGFB1,TGFB2
Reaction: TGFBR3(21-851) + TGFB1,TGFB2 => TGFBR3(1-783):TGFB1,TGFB2
Compartment: extracellular region
Where:
  TGFB1,TGFB2 = any of TGFB1, TGFB2
  TGFBR3(1-783):TGFB1,TGFB2 = complex of TGFBR3(21-851), TGFB1,TGFB2
Evidence (PubMed): 8106553
Follows, from another pathway: TGFBR3_mem cleavage by MMPs

Step 2: TGFB1,TGFB2 bind TGFBR3
Reaction: TGFBR3 [plasma membrane] + TGFB1,TGFB2 [extracellular region] => TGFB1,TGFB2:TGFBR3 [plasma membrane]
Negative regulators: TGFBR3(1-783):TGFB1,TGFB2 [extracellular region]
Where:
  TGFB1,TGFB2:TGFBR3 = complex of TGFBR3, TGFB1,TGFB2
Evidence (PubMed): 11278442
Follows, from another pathway: TGFBR3 translocation to plasma membrane
Leads to: step 3, step 7

Step 3: TGFBR3 complex binds to TGFBR2
Reaction: TGFBR2 + TGFB1,TGFB2:TGFBR3 => TGFB1,TGFB2:TGFBR3:TGFBR2
Compartment: plasma membrane
Where:
  TGFB1,TGFB2:TGFBR3:TGFBR2 = complex of TGFBR2, TGFB1,TGFB2:TGFBR3
Evidence (PubMed): 8391934, 11323414
Leads to: step 4

Step 4: TGFBR3 phosphorylation by TGFBR2 complex
Reaction: ATP [cytosol] + TGFB1,TGFB2:TGFBR3:TGFBR2 [plasma membrane] => TGFB1,TGFB2:pTGFBR3:TGFBR2 [plasma membrane] + ADP [cytosol]
Enzyme or catalyst: TGFB1:TGFBR2:TGFBR1 [plasma membrane], protein serine/threonine kinase activity (active unit: TGFBR2) (EC 2.7.11.-)
Where:
  TGFB1,TGFB2:pTGFBR3:TGFBR2 = complex of TGFBR3, TGFBR2, TGFB1,TGFB2
  TGFB1:TGFBR2:TGFBR1 = complex of TGFBR2 homodimer, Dimeric TGFB1, TGFBR1 homodimer
  TGFBR2 homodimer = complex of 2 TGFBR2
  Dimeric TGFB1 = complex of 2 TGFB1
  TGFBR1 homodimer = complex of 2 TGFBR1
Evidence (PubMed): 12958365
Leads to: step 5

Step 5: TGFBR3 binding to ARRB1/2
Reaction: ARRB [cytosol] + TGFB1,TGFB2:pTGFBR3:TGFBR2 [plasma membrane] => pTGFBR3-complex:ARRB [plasma membrane]
Where:
  ARRB = any of ARRB1, ARRB2
  pTGFBR3-complex:ARRB = complex of ARRB, TGFB1,TGFB2:pTGFBR3:TGFBR2
Evidence (PubMed): 12958365
Leads to: step 6

Step 6: Endocytosis of TGFBR3:ARRB complex
Reaction: pTGFBR3-complex:ARRB [plasma membrane] => pTGFBR3-complex:ARBB_endo [endocytic vesicle membrane]
Where:
  pTGFBR3-complex:ARBB_endo = complex of ARRB1, TGFB1,TGFB2:pTGFBR3:TGFBR2, ARRB2
Evidence (PubMed): 12958365

Step 7: TGFBR3 binding to GIPC1
Reaction: GIPC1 (PTGER1) [cytoplasm] + TGFB1,TGFB2:TGFBR3 [plasma membrane] => TGFB1,TGFB2:TGFBR3:GIPC1 [cytoplasmic side of plasma membrane]
Where:
  TGFB1,TGFB2:TGFBR3:GIPC1 = complex of GIPC1 (PTGER1), TGFB1,TGFB2:TGFBR3
Evidence (PubMed): 11546783

Step 8: TGFBR3 degradation (degradation)
Reaction: TGFBR3 => (degraded)
Compartment: plasma membrane
Negative regulators: TGFB1,TGFB2:TGFBR3:GIPC1 [cytoplasmic side of plasma membrane]
Evidence (PubMed): 11546783
Follows, from another pathway: TGFBR3 translocation to plasma membrane

Participating genes (8): ARRB1, ARRB2, PTGER1, TGFB1, TGFB2, TGFBR1, TGFBR2, TGFBR3

Pathway: TGFBR3 regulates TGF-beta signaling
Reactome R-CFA-9839389

Part of: Signaling by TGFBR3

Evidence (PubMed): 8391934, 11323414, 8106553